Organism: Polynucleobacter tropicus. Proteins placed by automatic annotation (unreviewed entries).

Sub-pathway: heme O from protoheme
Step 1 of 1: heme o synthase (EC 2.5.1.141). Genes: ctaB (DCO17_09615, A0A6M9Q7R4)
  heme b + (2E,6E)-farnesyl diphosphate + H2O = Fe(II)-heme o + diphosphate [RHEA:28070]

Pathway: heme O biosynthesis (porphyrin-containing compound metabolism) in Polynucleobacter tropicus.
